CTP biosynthesis via de novo pathway in Methylobacterium variabile

Class: Pyrimidine metabolism. Proteins placed by automatic annotation (unreviewed entries).

Sub-pathway: UDP from UMP (UMPK route)
Step 1 of 1: UMP kinase (EC 2.7.4.22). Genes: pyrH (VQ02_01710, A0A0J6TAG1)
  UMP + ATP = UDP + ADP [RHEA:24400]

Sub-pathway: CTP from UDP
Step 2 of 2: CTP synthase (glutamine hydrolyzing) (EC 6.3.4.2). Genes: pyrG (VQ02_16060, A0A0J6SLQ8)
  UTP + L-glutamine + ATP + H2O = CTP + L-glutamate + ADP + phosphate + 2 H(+) [RHEA:26426]
  L-glutamine + H2O = L-glutamate + NH4(+) [RHEA:15889]
  UTP + NH4(+) + ATP = CTP + ADP + phosphate + 2 H(+) [RHEA:16597]
